Organism: Neptunicella marina. Proteins placed by automatic annotation (unreviewed entries).

Sub-pathway: pyridoxine 5'-phosphate from D-erythrose 4-phosphate
Step 1 of 5: erythrose-4-phosphate dehydrogenase (EC 1.2.1.72). Genes: epd (H8B19_17485, A0A8J6M850)
  D-erythrose 4-phosphate + NAD(+) + H2O = 4-phospho-D-erythronate + NADH + 2 H(+) [RHEA:12056]
Step 2 of 5: 4-phosphoerythronate dehydrogenase (EC 1.1.1.290). Genes: pdxB (H8B19_01425, A0A8J6ISC5)
  4-phospho-D-erythronate + NAD(+) = (R)-3-hydroxy-2-oxo-4-phosphooxybutanoate + NADH + H(+) [RHEA:18829]
Step 3 of 5: phosphoserine transaminase (EC 2.6.1.52). Genes: serC (H8B19_00040, A0A8J6IQP6)
  4-(phosphooxy)-L-threonine + 2-oxoglutarate = (R)-3-hydroxy-2-oxo-4-phosphooxybutanoate + L-glutamate [RHEA:16573]
  O-phospho-L-serine + 2-oxoglutarate = 3-phosphooxypyruvate + L-glutamate [RHEA:14329]
Step 4 of 5: 4-hydroxythreonine-4-phosphate dehydrogenase (EC 1.1.1.262). Genes: pdxA (H8B19_05865, A0A8J6IS49)
  4-(phosphooxy)-L-threonine + NAD(+) = 3-amino-2-oxopropyl phosphate + CO2 + NADH [RHEA:32275]
Step 5 of 5: pyridoxine 5'-phosphate synthase (EC 2.6.99.2). Genes: pdxJ (H8B19_13325, A0A8J6IUD7)
  3-amino-2-oxopropyl phosphate + 1-deoxy-D-xylulose 5-phosphate = pyridoxine 5'-phosphate + phosphate + 2 H2O + H(+) [RHEA:15265]

Pathway: pyridoxine 5'-phosphate biosynthesis (cofactor biosynthesis) in Neptunicella marina.
